EMBL GEMs Mycoplasma molare ATCC 27746: Methionine Metabolism
Organism: Mycoplasma molare ATCC 27746
8 reactions and 6 genes.
The model file names no subsystems; reactions are grouped by the subsystem or pathway that their identifiers have in BiGG, VMH, KEGG or MetaCyc, so a group may be only a fragment of its pathway.

1. Adenosylhomocysteinase, EC 3.3.1.1
   S-Adenosyl-L-homocysteine + H2O ⇌ Adenosine + L-Homocysteine  (cytosol)

2. METS, EC 2.1.1.13
   5-Methyltetrahydrofolate + L-Homocysteine → L-Methionine + 5,6,7,8-Tetrahydrofolate  (cytosol)

3. Methionine adenosyltransferase, EC 2.5.1.6
   ATP + H2O + L-Methionine → S-Adenosyl-L-methionine + Phosphate + Diphosphate  (cytosol)
   Genes: WP_027123065.1 or WP_084477573.1

4. Cytosine 5 methyltransferase, EC 2.1.1.37
   S-Adenosyl-L-methionine + Cytosine ⇌ S-Adenosyl-L-homocysteine + H+ + 5-Methylcytosine  (cytosol)
   Genes: WP_027123260.1

5. Methionine oxidation (spontaneous)
   Hydrogen peroxide + L-Methionine → H2O + L-Methionine Sulfoxide  (cytosol)
   Genes: none (spontaneous)

6. L-methionine-S-oxide reductase, EC 1.8.4.14
   L-Methionine Sulfoxide + Reduced thioredoxin → H2O + L-Methionine + Oxidized thioredoxin  (cytosol)
   Genes: WP_027123112.1 or WP_027123186.1 or (WP_027123186.1 and WP_027123524.1)

7. Methionine oxidation 2 (spontaneous)
   Hydrogen peroxide + L-Methionine → H2O + L-methionine-R-sulfoxide  (cytosol)
   Genes: none (spontaneous)

8. L-methionine-R-sulfoxide reductase, EC 1.8.4.14
   L-methionine-R-sulfoxide + Reduced thioredoxin → H2O + L-Methionine + Oxidized thioredoxin  (cytosol)
   Genes: WP_027123112.1

Genes: WP_027123260.1, WP_027123065.1, WP_084477573.1, WP_027123112.1, WP_027123186.1, WP_027123524.1